One subsystem of Photobacterium_phosphoreum_A12_bc58_testmultiplegenomes (TheMEMOLab/SalmonMicrobialGenomeAtlas_SMGA), a genome-scale metabolic model of Photobacterium phosphoreum: 4 reactions and 5 genes.
The model file names no subsystems; reactions are grouped by the subsystem or pathway that their identifiers have in BiGG, VMH, KEGG or MetaCyc, so a group may be only a fragment of its pathway.

1. UTP alpha D glucose 1 phosphate uridylyltransferase, EC 2.7.7.9
   UTP + D-Glucose 1-phosphate -> Diphosphate + UDPglucose  (cytosol)
   Genes: Photobacterium_phosphoreum_A12_bc58__testmultiplegenomes.RAST.CDS.290

2. UDP glucose NAD plus 6 oxidoreductase, EC 1.1.1.22
   H2O + 2 NAD+ + UDPglucose <-> 3 H+ + 2 NADH + UDP-D-glucuronate  (cytosol)
   Genes: Photobacterium_phosphoreum_A12_bc58__testmultiplegenomes.RAST.CDS.1463 or Photobacterium_phosphoreum_A12_bc58__testmultiplegenomes.RAST.CDS.3113

3. 2 Dehydro 3 deoxy D gluconate NAD plus 5 oxidoreductase, EC 1.1.1.125, 1.1.1.127
   NAD+ + 2-Dehydro-3-deoxy-D-gluconate <-> H+ + NADH + 2,5-Diketo-3-deoxy-D-gluconate  (cytosol)
   Genes: Photobacterium_phosphoreum_A12_bc58__testmultiplegenomes.RAST.CDS.3908

4. 5 Dehydro 4 deoxy D glucuronate ketol isomerase, EC 5.3.1.17
   5 Dehydro 4 deoxy D glucuronate <-> 2,5-Diketo-3-deoxy-D-gluconate  (cytosol)
   Genes: Photobacterium_phosphoreum_A12_bc58__testmultiplegenomes.RAST.CDS.3909

Genes: Photobacterium_phosphoreum_A12_bc58__testmultiplegenomes.RAST.CDS.1463, Photobacterium_phosphoreum_A12_bc58__testmultiplegenomes.RAST.CDS.3113, Photobacterium_phosphoreum_A12_bc58__testmultiplegenomes.RAST.CDS.290, Photobacterium_phosphoreum_A12_bc58__testmultiplegenomes.RAST.CDS.3908, Photobacterium_phosphoreum_A12_bc58__testmultiplegenomes.RAST.CDS.3909

Subsystem: Pentose and glucuronate interconversions